Pathway: Pantothenate and CoA biosynthesis - Rahnella inusitata
KEGG pathway riu00770
Organism: Rahnella inusitata (Prokaryotes > Bacteria > Enterobacteria > Rahnella)
Genes are placed on KEGG's reference pathway by orthology. The organism may not use every step.
Class: Metabolism > Metabolism of cofactors and vitamins

Pantothenate biosynthesis, valine/L-aspartate => pantothenate (module M00119, complete in this genome)
1) L-Valine <=> 3-Methyl-2-oxobutanoic acid. L-Valine + 2-Oxoglutarate <=> 3-Methyl-2-oxobutanoic acid + L-Glutamate (R01214, EC 2.6.1.42). Catalysed by branched-chain amino acid aminotransferase: I2123_00960.
2) 3-Methyl-2-oxobutanoic acid => 2-Dehydropantoate. 5,10-Methylenetetrahydrofolate + 3-Methyl-2-oxobutanoic acid + H2O <=> Tetrahydrofolate + 2-Dehydropantoate (R01226, EC 2.1.2.11). Catalysed by 3-methyl-2-oxobutanoate hydroxymethyltransferase: panB (I2123_19960).
3) 2-Dehydropantoate <=> (R)-Pantoate. (R)-Pantoate + NADP+ <=> 2-Dehydropantoate + NADPH + H+ (R02472, EC 1.1.1.169). Catalysed by 2-dehydropantoate 2-reductase: panE (I2123_18775), panE (I2123_23500).
4) New starting compound: L-Aspartate => beta-Alanine. L-Aspartate <=> beta-Alanine + CO2 (R00489, EC 4.1.1.11). Catalysed by aspartate 1-decarboxylase: panD (I2123_19970).
5) (R)-Pantoate + beta-Alanine => Pantothenate. ATP + (R)-Pantoate + beta-Alanine <=> AMP + Diphosphate + Pantothenate (R02473, EC 6.3.2.1). Catalysed by pantoate--beta-alanine ligase: panC (I2123_19965).

Coenzyme A biosynthesis, pantothenate => CoA (module M00120, complete in this genome)
1) Pantothenate => D-4'-Phosphopantothenate. ATP + Pantothenate <=> ADP + D-4'-Phosphopantothenate (R03018, EC 2.7.1.33). Catalysed by type I pantothenate kinase: coaA (I2123_00390).
2) D-4'-Phosphopantothenate => (R)-4'-Phosphopantothenoyl-L-cysteine. CTP + D-4'-Phosphopantothenate + L-Cysteine <=> CMP + Diphosphate + (R)-4'-Phosphopantothenoyl-L-cysteine (R04231, EC 6.3.2.5). Catalysed by phosphopantothenoylcysteine decarboxylase / phosphopantothenate---cysteine ligase: coaBC (I2123_01405).
3) (R)-4'-Phosphopantothenoyl-L-cysteine => Pantetheine 4'-phosphate. (R)-4'-Phosphopantothenoyl-L-cysteine <=> Pantetheine 4'-phosphate + CO2 (R03269, EC 4.1.1.36). Catalysed by phosphopantothenoylcysteine decarboxylase / phosphopantothenate---cysteine ligase: coaBC.
4) Pantetheine 4'-phosphate <=> Dephospho-CoA. ATP + Pantetheine 4'-phosphate <=> Diphosphate + Dephospho-CoA (R03035, EC 2.7.7.3). Catalysed by pantetheine-phosphate adenylyltransferase: coaD (I2123_01380).
5) Dephospho-CoA => CoA. ATP + Dephospho-CoA <=> ADP + CoA (R00130, EC 2.7.1.24). Catalysed by dephospho-CoA kinase: coaE (I2123_20135).

Further reactions
- Pantetheine 4'-phosphate <=> Dephospho-CoA. Dephospho-CoA + H2O <=> Pantetheine 4'-phosphate + AMP (R03036, EC 3.6.1.9). Catalysed by nucleoside triphosphate diphosphatase: mazG (I2123_05285).
- CoA + Apo-[acyl-carrier protein] => Acyl-carrier protein + Adenosine 3',5'-bisphosphate. CoA + Apo-[acyl-carrier protein] <=> Adenosine 3',5'-bisphosphate + Acyl-carrier protein (R01625, EC 2.7.8.7). Catalysed by holo-[acyl-carrier protein] synthase: I2123_19065.
- Acyl-carrier protein => Pantetheine 4'-phosphate + Apo-[acyl-carrier protein]. Acyl-carrier protein + H2O <=> Pantetheine 4'-phosphate + Apo-[acyl-carrier protein] (R01623, EC 3.1.4.14). Catalysed by acyl carrier protein phosphodiesterase: I2123_18865.
- Pyruvate => (S)-2-Acetolactate. (S)-2-Acetolactate + CO2 <=> 2 Pyruvate (R00226, EC 2.2.1.6). Catalysed by acetolactate synthase I/II/III large subunit: I2123_00970, ilvI (I2123_20260), alsS (I2123_20835); acetolactate synthase I/III small subunit: ilvN (I2123_20255); acetolactate synthase II small subunit: ilvM (I2123_00965).
- (S)-2-Acetolactate => (R)-2,3-Dihydroxy-3-methylbutanoate. (R)-2,3-Dihydroxy-3-methylbutanoate + NADP+ <=> (S)-2-Acetolactate + NADPH + H+ (R04439, EC 1.1.1.86). Catalysed by ketol-acid reductoisomerase: ilvC (I2123_00940).
- (R)-2,3-Dihydroxy-3-methylbutanoate => 3-Methyl-2-oxobutanoic acid. (R)-2,3-Dihydroxy-3-methylbutanoate <=> 3-Methyl-2-oxobutanoic acid + H2O (R04441, EC 4.2.1.9). Catalysed by dihydroxy-acid dehydratase: ilvD (I2123_00955).
- Pantetheine => Pantetheine 4'-phosphate. ATP + Pantetheine <=> ADP + Pantetheine 4'-phosphate (R02971, EC 2.7.1.33). Catalysed by type I pantothenate kinase: coaA.
- N-((R)-Pantothenoyl)-L-cysteine => (R)-4'-Phosphopantothenoyl-L-cysteine. ATP + N-((R)-Pantothenoyl)-L-cysteine <=> ADP + (R)-4'-Phosphopantothenoyl-L-cysteine (R04391, EC 2.7.1.33). Catalysed by type I pantothenate kinase: coaA.

Modules complete in this genome
- Valine/isoleucine biosynthesis, pyruvate => valine / 2-oxobutanoate => isoleucine (M00019)
- Pantothenate biosynthesis, valine/L-aspartate => pantothenate (M00119)
- Coenzyme A biosynthesis, pantothenate => CoA (M00120)
